Organism: Poritiphilus flavus. Proteins placed by automatic annotation (unreviewed entries).

Sub-pathway: pyridoxine 5'-phosphate from D-erythrose 4-phosphate
Step 3 of 5: phosphoserine transaminase (EC 2.6.1.52). Genes: serC (GTQ38_16065, A0A6L9EG83)
  O-phospho-L-serine + 2-oxoglutarate = 3-phosphooxypyruvate + L-glutamate [RHEA:14329]
  4-(phosphooxy)-L-threonine + 2-oxoglutarate = (R)-3-hydroxy-2-oxo-4-phosphooxybutanoate + L-glutamate [RHEA:16573]
Step 5 of 5: pyridoxine 5'-phosphate synthase (EC 2.6.99.2). Genes: pdxJ (GTQ38_18035, A0A6L9EGN6)
  3-amino-2-oxopropyl phosphate + 1-deoxy-D-xylulose 5-phosphate = pyridoxine 5'-phosphate + phosphate + 2 H2O + H(+) [RHEA:15265]

Pathway: pyridoxine 5'-phosphate biosynthesis (cofactor biosynthesis) in Poritiphilus flavus.
